Other glycan degradation - Paramormyrops kingsleyae
KEGG pathway pki00511
Organism: Paramormyrops kingsleyae (Eukaryotes > Animals > Fishes > other Teleostei)
The steps and any description are KEGG's general ones. This genome's genes are matched to them by orthology.
Class: Metabolism > Glycan biosynthesis and metabolism

Genes:
- neu1 (111842761): sialidase-1 [K01186; EC 3.2.1.18]
- man2c1 (111843513): alpha-mannosidase 2C1 [K01191; EC 3.2.1.24]
- manba (111833173): beta-mannosidase [K01192; EC 3.2.1.25]
- gba1 (111840882): glucosylceramidase [K01201; EC 3.2.1.45]
- fuca1 (111854288): tissue alpha-L-fucosidase [K01206; EC 3.2.1.51]
- fuca2 (111857874): plasma alpha-L-fucosidase [K01206; EC 3.2.1.51]
- engase (111856742): cytosolic endo-beta-N-acetylglucosaminidase isoform X1 [K01227; EC 3.2.1.96]
- aga (111845368): N(4)-(beta-N-acetylglucosaminyl)-L-asparaginase isoform X1 [K01444; EC 3.5.1.26]
- 111858552: N(4)-(beta-N-acetylglucosaminyl)-L-asparaginase- like [K01444; EC 3.5.1.26]
- glb1 (111840930): beta-galactosidase [K12309; EC 3.2.1.23]
- man2b1 (111845292): lysosomal alpha-mannosidase [K12311; EC 3.2.1.24]
- man2b2 (111856462): epididymis-specific alpha-mannosidase isoform X1 [K12312; EC 3.2.1.24]
- neu3 (111837987): sialidase-3 isoform X1 [K12357; EC 3.2.1.18]
- 111848418: sialidase-3-like isoform X1 [K12357; EC 3.2.1.18]
- 111848475: sialidase-3-like [K12357; EC 3.2.1.18]
- neu4 (111848935): sialidase-4 [K12357; EC 3.2.1.18]
- hexb (111849898): beta-hexosaminidase subunit beta isoform X1 [K12373; EC 3.2.1.52]
- 111849357: hexosaminidase D-like [K14459; EC 3.2.1.52]
- hexd (111856693): hexosaminidase D [K14459; EC 3.2.1.52]
- gba2 (111850980): non-lysosomal glucosylceramidase [K17108; EC 3.2.1.45]
